One subsystem of EMBL GEMs Riemerella columbina DSM 16469, a genome-scale metabolic model of Riemerella columbina DSM 16469: 12 reactions and 12 genes.
The model file names no subsystems; reactions are grouped by the subsystem or pathway that their identifiers have in BiGG, VMH, KEGG or MetaCyc, so a group may be only a fragment of its pathway.

1. Alanyl aminopeptidase (cys-gly), EC 3.4.13.18
   Cys-Gly + H2O → L-Cysteine + Glycine  (cytosol)
   Genes: WP_018675549.1 or WP_018675905.1 or WP_018676678.1

2. Cysteine synthase  Thiosulfate, EC 2.5.1.47, 2.5.1.49, 4.2.99.8
   O-Acetyl-L-serine + Reduced thioredoxin + Thiosulfate ⇌ Acetate + L-Cysteine + H+ + Sulfite + Oxidized thioredoxin  (cytosol)
   Genes: WP_018675632.1

3. Cysteine Desulfhydrase, EC 4.4.1.8
   L-Cysteine + H2O → Hydrogen sulfide + Ammonium + Pyruvate  (cytosol)
   Genes: WP_018676798.1

4. Cysteine synthase, EC 2.5.1.65
   O-Acetyl-L-serine + Hydrogen sulfide → Acetate + L-Cysteine + H+  (cytosol)
   Genes: WP_018675632.1 or WP_026315465.1

5. Cysteine desulfurase
   L-Cysteine → L-Alanine + Sulfur  (cytosol)
   Genes: WP_018676678.1

6. Cysteine synthase, EC 2.5.1.47, 2.5.1.65
   O-Acetyl-L-serine + Hydrogen sulfide → Acetate + L-Cysteine  (cytosol)
   Genes: WP_018675632.1

7. Sulfate adenyltransferase, EC 2.7.7.4
   ATP + GTP + H2O + Sulfate → Adenosine 5'-phosphosulfate + GDP + Phosphate + Diphosphate  (cytosol)
   Genes: WP_018675183.1

8. Adenylyl-sulfate kinase, EC 2.7.1.25
   Adenosine 5'-phosphosulfate + ATP → ADP + H+ + 3'-Phosphoadenylyl sulfate  (cytosol)
   Genes: WP_018675065.1

9. Phosphoadenylyl-sulfate reductase (thioredoxin), EC 1.8.4.8
   3'-Phosphoadenylyl sulfate + Reduced thioredoxin → 2 H+ + Adenosine 3',5'-bisphosphate + Sulfite + Oxidized thioredoxin  (cytosol)
   Genes: WP_018676677.1

10. 3',5'-bisphosphate nucleotidase, EC 3.1.3.7
   H2O + Adenosine 3',5'-bisphosphate → AMP + Phosphate  (cytosol)
   Genes: WP_018674764.1

11. Serine O-acetyltransferase, EC 2.3.1.30
   Acetyl-CoA + L-Serine ⇌ O-Acetyl-L-serine + Coenzyme A  (cytosol)
   Genes: WP_018674755.1 or WP_018675633.1

12. O-acetyl-L-serine sulfhydrylase, EC 2.5.1.47
   O-Acetyl-L-serine + Thiosulfate → Acetate + S-Sulfo-L-cysteine  (cytosol)
   Genes: WP_018675632.1

Genes: WP_018675065.1, WP_018675632.1, WP_018675549.1, WP_018675905.1, WP_018676678.1, WP_018674764.1, WP_018676798.1, WP_026315465.1, WP_018676677.1, WP_018675183.1, WP_018674755.1, WP_018675633.1

Subsystem: Cysteine Metabolism